Organism: Amycolatopsis lurida NRRL 2430. Proteins placed by automatic annotation (unreviewed entries).

Member: 3-hydroxyacyl-CoA dehydrogenase (EC 1.1.1.35). Genes: BB31_30160 (A0A2P2FL73), BB31_11080 (A0A2P2FXF2)
  a (3S)-3-hydroxyacyl-CoA + NAD(+) = a 3-oxoacyl-CoA + NADH + H(+) [RHEA:22432]
Other members. Genes: BB31_05130 (A0A2P2G048)

Pathway: fatty acid beta-oxidation (lipid metabolism) in Amycolatopsis lurida NRRL 2430.
